A KEGG organism pathway
Organism: Pediococcus acidilactici (Prokaryotes > Bacteria > Bacilli > Pediococcus)
Projected from a reference pathway through KEGG orthologs, so not all of it need apply to this organism.

Reactions
- 4-Hydroxyphenylacetaldehyde => 4-Hydroxyphenylethanol. 4-Hydroxyphenylethanol + NAD+ <=> 4-Hydroxyphenylacetaldehyde + NADH + H+ (R04304, EC 1.1.1.90). Catalysed by aryl-alcohol dehydrogenase: A4V11_00520.
- Succinate semialdehyde => Succinate. Succinate semialdehyde + NAD+ + H2O <=> Succinate + NADH + H+ (R00713, EC 1.2.1.16). Catalysed by succinate-semialdehyde dehydrogenase / glutarate-semialdehyde dehydrogenase: A4V11_06700.
- Succinate semialdehyde => Succinate. Succinate semialdehyde + NADP+ + H2O <=> Succinate + NADPH + H+ (R00714, EC 1.2.1.16, 1.2.1.79). Catalysed by succinate-semialdehyde dehydrogenase / glutarate-semialdehyde dehydrogenase: A4V11_06700.
- 3,4-Dihydroxyphenylethyleneglycol <=> 3,4-Dihydroxymandelaldehyde. 3,4-Dihydroxyphenylethyleneglycol + NAD+ <=> 3,4-Dihydroxymandelaldehyde + NADH + H+ (R04880, EC 1.1.1.1). Catalysed by alcohol dehydrogenase, propanol-preferring: adhP (A4V11_05065).

Name of this pathway: Tyrosine metabolism - Pediococcus acidilactici
KEGG pathway paci00350
Class: Metabolism > Amino acid metabolism
